TRNA-queuosine biosynthesis in Microbulbifer thermotolerans

Class: tRNA modification. Proteins placed by automatic annotation (unreviewed entries).

Member: preQ1 synthase (EC 1.7.1.13). Genes: queF (A3224_09525, A0A143HM63)
  7-aminomethyl-7-carbaguanine + 2 NADP(+) = 7-cyano-7-carbaguanine + 2 NADPH + 3 H(+) [RHEA:13409]
Member: tRNA-guanosine(34) preQ1 transglycosylase (EC 2.4.2.29). Genes: tgt (A3224_11130, A0A143HMT5)
  7-aminomethyl-7-carbaguanine + guanosine(34) in tRNA = 7-aminomethyl-7-carbaguanosine(34) in tRNA + guanine [RHEA:24104]
Member: S-adenosylmethionine:tRNA ribosyltransferase-isomerase (EC 2.4.99.17). Genes: queA (A3224_11135, A0A143HNI1)
  7-aminomethyl-7-carbaguanosine(34) in tRNA + S-adenosyl-L-methionine = epoxyqueuosine(34) in tRNA + adenine + L-methionine + 2 H(+) [RHEA:32155]
Member: epoxyqueuosine reductase (EC 1.17.99.6). Genes: queG (A3224_01125, A0A143HQH3)
  epoxyqueuosine(34) in tRNA + AH2 = queuosine(34) in tRNA + A + H2O [RHEA:32159]
